Organism: Vreelandella nigrificans. Proteins placed by automatic annotation (unreviewed entries).

Sub-pathway: GMP from XMP (L-Gln route)
Step 1 of 1: GMP synthase (glutamine-hydrolyzing) (EC 6.3.5.2). Genes: guaA (CPA45_12720, A0A2A4HMQ2)
  XMP + L-glutamine + ATP + H2O = GMP + L-glutamate + AMP + diphosphate + 2 H(+) [RHEA:11680]

Pathway: GMP biosynthesis (purine metabolism) in Vreelandella nigrificans.
